Nitrogen metabolism in Mycobacterium palustre DSM 44572
Subsystem of EMBL GEMs Mycobacterium palustre DSM 44572, a genome-scale metabolic model of Mycobacterium palustre DSM 44572. It holds 9 reactions and 10 genes.
The model file names no subsystems; reactions are grouped by the subsystem or pathway that their identifiers have in BiGG, VMH, KEGG or MetaCyc, so a group may be only a fragment of its pathway.

- Allantoin + H2O -> Allantoate + H+ in the cytosol. Allantoinase (EC 3.5.2.5), encoded by WP_085077221.1 or WP_085077517.1.
- Cyanate + 3 H+ + Bicarbonate -> 2 CO2 + Ammonium in the cytosol. Cyanate aminohydrolase (EC 4.2.1.104), encoded by WP_085081097.1.
- CO2 + H2O <-> Carbonic acid in the cytosol. Carboxylic acid dissociation, encoded by WP_085079490.1 or WP_085080868.1.
- NADH + 2 Nitric oxide + 2 O2 -> H+ + NAD+ + 2 Nitrate in the cytosol. Nitric oxide dioxygenase (EC 1.14.12.17), encoded by WP_085078576.1.
- 2 H+ + Nitrate + 2 Reduced ferredoxin -> H2O + Nitrite + 2 Oxidized ferredoxin in the cytosol. Ferredoxin-nitrate reductase (EC 1.7.7.2), encoded by WP_085080095.1.
- 4 H+ + 3 NADH + Nitrite -> H2O + 3 NAD+ + Ammonium hydroxide in the cytosol. Nitrite reductase (NADH), encoded by WP_085078314.1 and WP_085078315.1 and WP_085079961.1.
- 4 H+ + 3 NADPH + Nitrite -> H2O + 3 NADP+ + Ammonium hydroxide in the cytosol. Nitrite reductase (NADPH) (EC 1.7.1.4), encoded by WP_085078314.1 and WP_085078315.1 and WP_085079961.1.
- NADPH + 2 Nitric oxide + 2 O2 -> H+ + NADP+ + 2 Nitrate in the cytosol. Nitric oxide dioxygenase (EC 1.14.12.17), encoded by WP_085078576.1.
- 2 H+ + H2O + (-)-Ureidoglycolate -> CO2 + Glyoxylate + 2 Ammonium in the cytosol. Ureidoglycolate hydrolase (EC 3.5.3.19), no gene assigned.